Pathway: Citrate cycle (TCA cycle) - Celerinatantimonas diazotrophica
KEGG pathway cdiz00020
Organism: Celerinatantimonas diazotrophica (Prokaryotes > Bacteria > other Gammaproteobacteria > Celerinatantimonas)
Genes are placed on KEGG's reference pathway by orthology. The organism may not use every step.
Class: Metabolism > Carbohydrate metabolism

The citrate cycle (TCA cycle, Krebs cycle) is an important aerobic pathway for the final steps of the oxidation of carbohydrates and fatty acids. The cycle starts with acetyl-CoA, the activated form of acetate, derived from glycolysis and pyruvate oxidation for carbohydrates and from beta oxidation of fatty acids. The two-carbon acetyl group in acetyl-CoA is transferred to the four-carbon compound of oxaloacetate to form the six-carbon compound of citrate. In a series of reactions two carbons in citrate are oxidized to CO2 and the reaction pathway supplies NADH for use in the oxidative phosphorylation and other metabolic processes. The pathway also supplies important precursor metabolites including 2-oxoglutarate. At the end of the cycle the remaining four-carbon part is transformed back to oxaloacetate. According to the genome sequence data, many organisms seem to lack genes for the full cycle, but contain genes for specific segments.

[Citrate cycle (TCA cycle, Krebs cycle) (module M00009, complete in this genome)]
Step 1: Acetyl-CoA + Oxaloacetate <=> Citrate. Citrate + CoA <=> Acetyl-CoA + H2O + Oxaloacetate (R00351, EC 2.3.3.1). Catalysed by citrate synthase: gltA (CEDIAZO_01784).
Step 2: Citrate <=> Isocitrate. Citrate <=> cis-Aconitate + H2O (R01325, EC 4.2.1.3). Catalysed by aconitate hydratase: acn (CEDIAZO_03004); aconitate hydratase 2 / 2-methylisocitrate dehydratase: acnB_1 (CEDIAZO_00327), acnB_2 (CEDIAZO_03136). Then: Isocitrate <=> cis-Aconitate + H2O (R01900, EC 4.2.1.3). Catalysed by aconitate hydratase: acn; aconitate hydratase 2 / 2-methylisocitrate dehydratase: acnB_1, acnB_2. Alternatively: Citrate <=> Isocitrate (R01324, EC 4.2.1.3). Catalysed by aconitate hydratase: acn; aconitate hydratase 2 / 2-methylisocitrate dehydratase: acnB_1, acnB_2.
Step 3: Isocitrate <=> 2-Oxoglutarate. Isocitrate + NAD+ <=> 2-Oxoglutarate + CO2 + NADH + H+ (R00709, EC 1.1.1.41). Catalysed by isocitrate dehydrogenase (NAD+): icd (CEDIAZO_01177).
Step 4: 2-Oxoglutarate + Enzyme N6-(lipoyl)lysine => [Dihydrolipoyllysine-residue succinyltransferase] S-succinyldihydrolipoyllysine. 2-Oxoglutarate + Thiamin diphosphate <=> 3-Carboxy-1-hydroxypropyl-ThPP + CO2 (R00621, EC 1.2.4.2). Catalysed by 2-oxoglutarate dehydrogenase E1 component: sucA (CEDIAZO_01789). Then: 3-Carboxy-1-hydroxypropyl-ThPP + Enzyme N6-(lipoyl)lysine <=> [Dihydrolipoyllysine-residue succinyltransferase] S-succinyldihydrolipoyllysine + Thiamin diphosphate (R03316, EC 1.2.4.2). Catalysed by 2-oxoglutarate dehydrogenase E1 component: sucA. Alternatively: 2-Oxoglutarate + Enzyme N6-(lipoyl)lysine <=> [Dihydrolipoyllysine-residue succinyltransferase] S-succinyldihydrolipoyllysine + CO2 (R01700, EC 1.2.4.2). Catalysed by 2-oxoglutarate dehydrogenase E1 component: sucA.
Step 5: [Dihydrolipoyllysine-residue succinyltransferase] S-succinyldihydrolipoyllysine <=> Succinyl-CoA + Enzyme N6-(dihydrolipoyl)lysine. Succinyl-CoA + Enzyme N6-(dihydrolipoyl)lysine <=> CoA + [Dihydrolipoyllysine-residue succinyltransferase] S-succinyldihydrolipoyllysine (R02570, EC 2.3.1.61). Catalysed by 2-oxoglutarate dehydrogenase E2 component (dihydrolipoamide succinyltransferase): sucB (CEDIAZO_01790).
Step 6: Enzyme N6-(dihydrolipoyl)lysine <=> Enzyme N6-(lipoyl)lysine. Enzyme N6-(dihydrolipoyl)lysine + NAD+ <=> Enzyme N6-(lipoyl)lysine + NADH + H+ (R07618, EC 1.8.1.4). Catalysed by dihydrolipoyl dehydrogenase: lpdA (CEDIAZO_03137).
Step 7: Succinyl-CoA <=> Succinate. ATP + Succinate + CoA <=> ADP + Orthophosphate + Succinyl-CoA (R00405, EC 6.2.1.5). Catalysed by succinyl-CoA synthetase alpha subunit: sucD (CEDIAZO_01792); succinyl-CoA synthetase beta subunit: sucC (CEDIAZO_01791).
Step 8: Succinate <=> Fumarate. Quinone + Succinate <=> Hydroquinone + Fumarate (R02164, EC 1.3.5.1). Catalysed by succinate dehydrogenase flavoprotein subunit: sdhA (CEDIAZO_01787); succinate dehydrogenase iron-sulfur subunit: sdhB (CEDIAZO_01788); succinate dehydrogenase cytochrome b subunit: sdhC (CEDIAZO_01785); succinate dehydrogenase membrane anchor subunit: sdhD (CEDIAZO_01786); succinate dehydrogenase flavoprotein subunit: frdA (CEDIAZO_03192); succinate dehydrogenase iron-sulfur subunit: frdB (CEDIAZO_03193); succinate dehydrogenase subunit C: frdC (CEDIAZO_03194).
Step 9: Fumarate <=> (S)-Malate. (S)-Malate <=> Fumarate + H2O (R01082, EC 4.2.1.2). Catalysed by fumarate hydratase, class I: fumB (CEDIAZO_01679).
Step 10: (S)-Malate => Oxaloacetate. (S)-Malate + NAD+ <=> Oxaloacetate + NADH + H+ (R00342, EC 1.1.1.37). Catalysed by malate dehydrogenase: mdh (CEDIAZO_03131). Alternatively: (S)-Malate + Quinone <=> Oxaloacetate + Hydroquinone (R00361, EC 1.1.5.4). Catalysed by malate dehydrogenase (quinone): mqo (CEDIAZO_03643).

[Compounds on the reference map, across all species]
Pyruvate; Acetyl-CoA; 2-Oxoglutarate; Oxaloacetate; Succinate; Thiamin diphosphate; Phosphoenolpyruvate; Succinyl-CoA; Fumarate; (S)-Malate; Citrate; Isocitrate; cis-Aconitate; 2-(alpha-Hydroxyethyl)thiamine diphosphate; Oxalosuccinate; 3-Carboxy-1-hydroxypropyl-ThPP; Enzyme N6-(lipoyl)lysine; Enzyme N6-(dihydrolipoyl)lysine; [Dihydrolipoyllysine-residue succinyltransferase] S-succinyldihydrolipoyllysine; [Dihydrolipoyllysine-residue acetyltransferase] S-acetyldihydrolipoyllysine

[Modules complete in this genome]
- Citrate cycle, first carbon oxidation, oxaloacetate => 2-oxoglutarate (M00010)
- Citrate cycle, second carbon oxidation, 2-oxoglutarate => oxaloacetate (M00011)
- Gluconeogenesis, oxaloacetate => fructose-6P (M00003)
- Citrate cycle (TCA cycle, Krebs cycle) (M00009)
- Pyruvate oxidation, pyruvate => acetyl-CoA (M00307)

[Related pathways]
- Glycolysis / Gluconeogenesis; Ascorbate and aldarate metabolism; Fatty acid biosynthesis; Fatty acid degradation; Oxidative phosphorylation; Arginine biosynthesis; Alanine, aspartate and glutamate metabolism; Valine, leucine and isoleucine degradation; Tyrosine metabolism; D-Amino acid metabolism; Glyoxylate and dicarboxylate metabolism
